A KEGG organism pathway
Organism: Streptomyces argyrophylli (Prokaryotes > Bacteria > Actinomycetota > Streptomyces)
Genes are placed on KEGG's reference pathway by orthology. The organism may not use every step.

Reaction sequence 1 (genes listed for only part of it)
1) Geranylgeranyl diphosphate => Prephytoene diphosphate. 2 Geranylgeranyl diphosphate <=> Diphosphate + Prephytoene diphosphate (R02065, EC 2.5.1.32). Catalysed by 15-cis-phytoene synthase: HKX69_00875, hpnD (HKX69_04530).
2) Prephytoene diphosphate => 15-cis-Phytoene. Prephytoene diphosphate <=> Diphosphate + 15-cis-Phytoene (R04218, EC 2.5.1.32). Catalysed by 15-cis-phytoene synthase: HKX69_00875, hpnD.
3) 15-cis-Phytoene => 15,9'-dicis-Phytofluene. Reaction R09653. No gene is listed for this step.
4) 15,9'-dicis-Phytofluene => 9,15,9'-tricis-zeta-Carotene. Reaction R09654. No gene is listed for this step.
5) 9,15,9'-tricis-zeta-Carotene => 9,9'-dicis-zeta-Carotene. Reaction R09655. No gene is listed for this step.
6) 9,9'-dicis-zeta-Carotene => 7,9,9'-tricis-Neurosporene. Reaction R09656. No gene is listed for this step.
7) 7,9,9'-tricis-Neurosporene => 7,9,7',9'-tetracis-Lycopene. Reaction R09658. No gene is listed for this step.
8) 7,9,7',9'-tetracis-Lycopene => Lycopene. Reaction R07512. No gene is listed for this step.
9) From the product of step 2: 15-cis-Phytoene => all-trans-Phytofluene. 15-cis-Phytoene + Acceptor <=> all-trans-Phytofluene + Reduced acceptor (R09692, EC 1.3.99.28, 1.3.99.29, 1.3.99.31). Catalysed by phytoene desaturase: crtI (HKX69_00870).
10) all-trans-Phytofluene => all-trans-zeta-Carotene. all-trans-Phytofluene + Acceptor <=> all-trans-zeta-Carotene + Reduced acceptor (R04787, EC 1.3.99.28, 1.3.99.29, 1.3.99.31). Catalysed by phytoene desaturase: crtI.
11) all-trans-zeta-Carotene => all-trans-Neurosporene. all-trans-zeta-Carotene + Reduced acceptor + Oxygen <=> all-trans-Neurosporene + 2 H2O + Acceptor (R04798, EC 1.3.99.26, 1.3.99.28, 1.3.99.31). Catalysed by phytoene desaturase: crtI.
12) all-trans-Neurosporene => Lycopene. all-trans-Neurosporene + Reduced acceptor + Oxygen <=> Lycopene + Acceptor + 2 H2O (R04800, EC 1.3.99.26, 1.3.99.31). Catalysed by phytoene desaturase: crtI.

Reaction sequence 2 (genes listed for only part of it)
1) Lycopene <=> gamma-Carotene (R05341, EC 5.5.1.19). Catalysed by lycopene beta-cyclase: HKX69_01125.
2) gamma-Carotene <=> beta-Carotene (R03824, EC 5.5.1.19). Catalysed by lycopene beta-cyclase: HKX69_01125.
3) beta-Carotene => beta-Cryptoxanthin. Reaction R07558. No gene is listed for this step.
4) beta-Cryptoxanthin => Zeaxanthin. Reaction R07559. No gene is listed for this step.

Further reactions
- delta-Carotene <=> alpha-Carotene (R06962, EC 5.5.1.19). Catalysed by lycopene beta-cyclase: HKX69_01125.
- Prephytoene diphosphate => 15-cis-Phytoene. Prephytoene diphosphate <=> all-trans-Phytoene + Diphosphate (R07270, EC 2.5.1.32). Catalysed by 15-cis-phytoene synthase: HKX69_00875, hpnD.
- all-trans-Neurosporene <=> beta-Zeacarotene (R04801, EC 5.5.1.19). Catalysed by lycopene beta-cyclase: HKX69_01125.
- beta-Zeacarotene <=> 7,8-Dihydro-beta-carotene (R07856, EC 5.5.1.19). Catalysed by lycopene beta-cyclase: HKX69_01125.
- gamma-Carotene => Chlorobactene. gamma-Carotene + 2 Acceptor <=> Chlorobactene + 2 Reduced acceptor (R07541, EC 1.3.99.39). Catalysed by carotenoid phi-ring synthase / carotenoid chi-ring synthase: HKX69_01115.
- beta-Carotene => beta-Isorenieratene. beta-Carotene + 2 Acceptor <=> beta-Isorenieratene + 2 Reduced acceptor (R07857, EC 1.3.99.39). Catalysed by carotenoid phi-ring synthase / carotenoid chi-ring synthase: HKX69_01115.
- beta-Isorenieratene => Isorenieratene. beta-Isorenieratene + 2 Acceptor <=> Isorenieratene + 2 Reduced acceptor (R07858, EC 1.3.99.39). Catalysed by carotenoid phi-ring synthase / carotenoid chi-ring synthase: HKX69_01115.

The pathway described above: Carotenoid biosynthesis - Streptomyces argyrophylli
KEGG pathway sarg00906
Class: Metabolism > Metabolism of terpenoids and polyketides

Modules complete in this genome
- Lycopene biosynthesis, geranylgeranyl-PP => lycopene (M00097)
